Heme O biosynthesis in Halonotius terrestris

Class: Porphyrin-containing compound metabolism. Proteins placed by automatic annotation (unreviewed entries).

Sub-pathway: heme O from protoheme
Step 1 of 1: heme o synthase (EC 2.5.1.141). Genes: cyoE (EGH24_13015, A0A8J8P7L0), ctaB (EGH24_01650, A0A8J8PEJ2)
  heme b + (2E,6E)-farnesyl diphosphate + H2O = Fe(II)-heme o + diphosphate [RHEA:28070]
